Biotin biosynthesis in Agarivorans gilvus WH0801

Genome GCF_001420915.1 (Gammaproteobacteria); 6 of 8 orthologous groups present.

- UbiE, Ubiquinone/menaquinone biosynthesis C-methylase UbiE/MenG (COG2226): AR383_RS02845 (WP_055731765.1, 258 aa), AR383_RS04680 (WP_055732088.1, 279 aa), AR383_RS13185 (WP_055733551.1, 250 aa), AR383_RS16885 (WP_055734187.1, 355 aa), AR383_RS19700 (WP_055734676.1, 238 aa), AR383_RS20040 (WP_055734729.1, 260 aa)
- BioF, 7-keto-8-aminopelargonate synthetase (COG0156; EC 2.3.1.47): AR383_RS02850 (WP_055731766.1, 390 aa), AR383_RS13495 (WP_055733608.1, 396 aa)
  6-carboxyhexanoyl-[ACP] + L-alanine + H(+) = (8S)-8-amino-7-oxononanoate + holo-[ACP] + CO2
- BioA, Adenosylmethionine-8-amino-7-oxononanoate aminotransferase (COG0161; EC 2.6.1.62): AR383_RS02860 (WP_055731768.1, 423 aa), AR383_RS12975 (WP_055733514.1, 447 aa), AR383_RS14425 (WP_055733767.1, 451 aa)
  (8S)-8-amino-7-oxononanoate + S-adenosyl-L-methionine = S-adenosyl-4-methylsulfanyl-2-oxobutanoate + (7R,8S)-7,8-diammoniononanoate
- BioD, Dethiobiotin synthetase (COG0132; EC 6.3.3.3): AR383_RS02840 (WP_055731764.1, 228 aa)
  (7R,8S)-7,8-diammoniononanoate + CO2 + ATP = (4R,5S)-dethiobiotin + ADP + phosphate + 3 H(+)
- BioB, Biotin synthase (COG0502; EC 2.8.1.6): AR383_RS02855 (WP_055731767.1, 350 aa)
  (4R,5S)-dethiobiotin + (sulfur carrier)-SH + 2 reduced [2Fe-2S]-[ferredoxin] + 2 S-adenosyl-L-methionine = (sulfur carrier)-H + biotin + 2 5'-deoxyadenosine + 2 L-methionine + 2 oxidized [2Fe-2S]-[ferredoxin]
- BirA2, Biotin-protein ligase (COG0340; EC 6.3.4.15): AR383_RS09780 (WP_055732960.1, 319 aa)
  biotin + L-lysyl-[protein] + ATP = N(6)-biotinyl-L-lysyl-[protein] + AMP + diphosphate + H(+)
Not found in this genome: CypX (COG2124), BioW (COG1424)
